Organism: Zea mays
Source: MapMan bin assignment (PLAZA 5.0)

Genes assigned to this bin (2):
- LOC100273602 (uncharacterized LOC100273602)
- Zm00001eb424570

MapMan bin: Cell cycle organisation > DNA replication > telomere replication > telomerase ribonucleoprotein complex > associated component POT
Identifier: 13.2.5.1.2
Parent bin: Cell cycle organisation > DNA replication > telomere replication > telomerase ribonucleoprotein complex
